Organism: Saccharomonospora glauca K62. Proteins placed by automatic annotation (unreviewed entries).

Member: 3-hydroxyacyl-CoA dehydrogenase (EC 1.1.1.35). Genes: SacglDRAFT_03397 (I1D5N3)
  a (3S)-3-hydroxyacyl-CoA + NAD(+) = a 3-oxoacyl-CoA + NADH + H(+) [RHEA:22432]
Other members. Genes: SacglDRAFT_02537 (I1D3A5)

Pathway: fatty acid beta-oxidation (lipid metabolism) in Saccharomonospora glauca K62.
